2692236.3 (emmamglass/ProbioticsAndWomensHealth): Pentose phosphate pathway
Organism: Thalassovita mangrovi
24 reactions and 35 genes.
The model file names no subsystems; reactions are grouped by the subsystem or pathway that their identifiers have in BiGG, VMH, KEGG or MetaCyc, so a group may be only a fragment of its pathway.
The model names genes by KEGG entries, such as sbg:SBG_1519. These are probably homologs, not this organism's own genes.

- ATP + D-Ribose ⇌ ADP + ribose-5-phosphate + H+ in the cytosol. Ribokinase (EC 2.7.1.15), encoded by sbg:SBG_1519 or tgl:HFZ77_11600 or sera:Ser39006_001455.
- ribose-5-phosphate ⇌ D-Ribulose5-phosphate in the cytosol. 5-phosphoribose isomerase (EC 5.3.1.6), encoded by rid:RIdsm_00097 or pcay:FRD00_24375 or tgl:HFZ77_05620.
- D-Ribulose5-phosphate ⇌ D-Xylulose5-phosphate in the cytosol. Erythrose-4-Phosphate Epimerase (EC 5.1.3.1), encoded by tgl:HFZ77_07870 or tgl:HFZ77_09795.
- D-Xylulose5-phosphate + alpha-D-Ribose 5-phosphate ⇌ Sedoheptulose7-phosphate + Glyceraldehyde3-phosphate in the cytosol. Transketolase (EC 2.2.1.1), encoded by apv:Apar_0129 or tgl:HFZ77_07850 or tgl:HFZ77_02035.
- D-Xylulose5-phosphate + D-Erythrose4-phosphate ⇌ 6-O-phosphonato-beta-D-fructofuranose + Glyceraldehyde3-phosphate in the cytosol. D-Fructose 6-phosphate:D-glyceraldehyde-3-phosphate glycolaldehyde transferase (EC 2.2.1.1), encoded by apv:Apar_0129 or tgl:HFZ77_07850 or tgl:HFZ77_02035.
- deoxyribose-5-phosphate ⇌ Acetaldehyde + Glyceraldehyde3-phosphate in the cytosol. 2-Deoxy-D-Ribose-5-Phosphate Acetaldehyde-Lyase (D-Glyceraldehyde-3-Phosphate-Forming) (EC 4.1.2.4), encoded by tgl:HFZ77_10375.
- Glyceraldehyde3-phosphate + Sedoheptulose7-phosphate ⇌ D-fructose-6-phosphate + D-Erythrose4-phosphate in the cytosol. Transaldolase (EC 2.2.1.2), encoded by tgl:HFZ77_17160.
- 2-Keto-3-deoxy-6-phosphogluconate ⇌ Pyruvate + Glyceraldehyde3-phosphate in the cytosol. 2-Dehydro-3-Deoxy-D-Gluconate-6-Phosphate D-Glyceraldehyde-3-Phosphate-Lyase (EC 4.1.2.-, 4.1.2.14), encoded by tgl:HFZ77_03835.
- Formaldehyde + D-Ribulose5-phosphate ⇌ D-arabino-6-Phospho-hex-3-ulose in the cytosol. D-Arabino-Hex-3-Ulose-6-Phosphate Formaldehyde-Lyase (D-Ribulose-5-Phosphate-Forming) (EC 4.1.2.43), encoded by tim:GMBLW1_21350.
- NADP + 6-Phospho-D-gluconate ⇌ NADPH + CO2 + D-Ribulose5-phosphate in the cytosol. Phosphogluconate Dehydrogenase (Decarboxylating) (EC 1.1.1.351, 1.1.1.44), encoded by mkr:MKOR_00050 or snu:SPNA45_01674.
- ATP + ribose-5-phosphate ⇌ AMP + H+ + PRPP in the cytosol. 5-phosphoribose pyrophosphorylase (EC 2.7.6.1), encoded by tgl:HFZ77_13200.
- Ribose 1,5-bisphosphate + ATP + H+ ⇌ ADP + PRPP in the cytosol. ATP:ribose-1,5-bisphosphate phosphotransferase (EC 2.7.4.23), encoded by tgl:HFZ77_12080 or lhk:LHK_01589.
- NADP + beta-D-Glucose ⇌ Gluconolactone + NADPH + H+ in the cytosol. beta-D-Glucose:NADP+ 1-oxoreductase (EC 1.1.1.119, 1.1.1.47), encoded by kgy:EHF36_02605 or syn:sll1709 or abaw:D5400_02725.
- NAD + beta-D-Glucose ⇌ NADH + H+ + Gluconolactone in the cytosol. beta-D-Glucose:NAD+ 1-oxoreductase (EC 1.1.1.118, 1.1.1.47), encoded by kgy:EHF36_02605 or syn:sll1709 or abaw:D5400_02725.
- Q + ALPHA-D-GLUCOSE ⇌ Gluconolactone + QH2 in the cytosol. D-glucose:ubiquinone oxidoreductase (EC 1.1.5.2), encoded by ceb:B0D95_05105.
- GLCN + ATP ⇌ 6-Phospho-D-gluconate + ADP + H+ in the cytosol. Gluconokinase (EC 2.7.1.12), encoded by dok:MED134_04529.
- H2O + 6-phospho-D-glucono-1-5-lactone ⇌ H+ + 6-Phospho-D-gluconate in the cytosol. 6-Phosphogluconolactonase (EC 3.1.1.31), encoded by tgl:HFZ77_02335.
- 6-Phospho-D-gluconate → H2O + 2-Dehydro-3-deoxy-D-galactonate 6-phosphate in the cytosol. 6-Phospho-D-gluconate hydro-lyase(2-dehydro-3-deoxy-6-phospho-D-gluconate-forming) (EC 4.2.1.12), encoded by tgl:HFZ77_03830.
- ATP + 2-keto-3-deoxygluconate ⇌ ADP + H+ + 2-Dehydro-3-deoxy-D-galactonate 6-phosphate in the cytosol. ATP:2-dehydro-3-deoxy-D-gluconate 6-phosphotransferase (EC 2.7.1.45), encoded by llp:GH975_03455.
- Glycerate + ATP ⇌ 2-Phospho-D-glycerate + ADP + H+ in the cytosol. ATP:(R)-glycerate 2-phosphotransferase (EC 2.7.1.-, 2.7.1.165, 2.7.1.31), encoded by tni:TVNIR_3182 or abao:BEQ56_01625 or tgl:HFZ77_09970.
- NADP + beta-D-Glucose 6-phosphate ⇌ 6-phospho-D-glucono-1-5-lactone + NADPH + H+ in the cytosol. 6-phosphoglucose dehydrogenase (EC 1.1.1.49), encoded by tgl:HFZ77_02330.
- Ribose 1-phosphate ⇌ alpha-D-Ribose 5-phosphate in the cytosol. Phosphoglucomutase (EC 5.4.2.2, 5.4.2.7), encoded by stur:STURON_00823 or tgl:HFZ77_08570 or tgl:HFZ77_06695.
- deoxyribose-1-phosphate ⇌ deoxyribose-5-phosphate in the cytosol. 2-Deoxy-D-ribose 1-phosphate 1,5-phosphomutase (EC 5.4.2.7), encoded by tgl:HFZ77_06695.
- deoxyribose-5-phosphate + ADP + H+ ⇌ Thyminose + ATP in the cytosol. Deoxyribokinase (EC 2.7.1.15), encoded by sbg:SBG_1519 or tgl:HFZ77_11600 or sera:Ser39006_001455.

Genes: sbg:SBG_1519, tgl:HFZ77_11600, sera:Ser39006_001455, tgl:HFZ77_12080, lhk:LHK_01589, apv:Apar_0129, tgl:HFZ77_07850, tgl:HFZ77_02035, kgy:EHF36_02605, syn:sll1709, abaw:D5400_02725, dok:MED134_04529, rid:RIdsm_00097, pcay:FRD00_24375, tgl:HFZ77_05620, tni:TVNIR_3182, abao:BEQ56_01625, tgl:HFZ77_09970, tgl:HFZ77_02330, stur:STURON_00823, tgl:HFZ77_08570, tgl:HFZ77_06695, tgl:HFZ77_02335, tgl:HFZ77_10375, ceb:B0D95_05105, tgl:HFZ77_07870, tgl:HFZ77_09795, llp:GH975_03455, tgl:HFZ77_03830, tim:GMBLW1_21350, tgl:HFZ77_17160, tgl:HFZ77_13200, mkr:MKOR_00050, snu:SPNA45_01674, tgl:HFZ77_03835